# Cell cycle organisation > mitosis and meiosis > chromatin condensation > condensin II complex > component CAP-D2B

Organism: Capsicum annuum
Source: MapMan bin assignment (PLAZA 5.0)

Genes assigned to this bin (1):
- CAN.G484.37

Identifier: 13.3.1.3.1
Parent bin: Cell cycle organisation > mitosis and meiosis > chromatin condensation > condensin II complex
